Spliceosome - Leishmania panamensis
KEGG pathway lpan03040
Organism: Leishmania panamensis (Eukaryotes > Protists > Euglenozoa > Kinetoplasts)
The steps and any description are KEGG's general ones. This genome's genes are matched to them by orthology.
Only part of this genome's gene assignments is listed here.
Class: Genetic Information Processing > Transcription

## Genes
* HSP70.4 (LPMP_261220): heat shock protein 70-related protein [K03283]
* LPMP_282930: heat-shock protein hsp70, putative [K03283]
* LPMP_282970: heat shock protein 70, putative [K03283]
* LPMP_301260: small nuclear ribonucleoprotein polypeptide e, putative [K11097]
* LPMP_260020: Lsm7p protein, putative [K12626]
* LPMP_211770: RNA helicase, putative [K12812; EC 5.6.2.7]
* LPMP_070380: ATP-dependent DEAD/H RNA helicase, putative [K12823; EC 5.6.2.7]
* LPMP_330160: trans-splicing factor, putative [K12844]
* LPMP_230810: spliceosomal U5 snRNP-specific protein, putative [K12859]
* LPMP_231830: hypothetical protein [K12867]
* LPMP_281640: ATP-dependent RNA helicase FAL1, putative [K13025; EC 5.6.2.7]
